One subsystem of 16bestgem Pylaiella littoralis, a genome-scale metabolic model of Pylaiella littoralis: 3 reactions and 13 genes.

1. D-lactate dehydrogenase
   (R)-lactate + NAD+ <=> pyruvate + NADH + H+  (cytosol)
   Genes: (P_littoralis_Contig270_92_1) or (P_littoralis_Contig541_14_2) or (P_littoralis_Contig5_236_2) or (P_littoralis_Contig548_47_2) or (P_littoralis_Contig365_57_3)

2. L-alanine:2-oxoglutarate aminotransferase
   2-oxoglutarate + L-alanine <=> L-glutamate + pyruvate  (cytosol)
   Genes: (P_littoralis_Contig2_87_1 and P_littoralis_Contig159_86_1) or (P_littoralis_Contig159_86_1) or (P_littoralis_Contig2_87_1) or (P_littoralis_Contig312_24_31) or (P_littoralis_Contig1455_8_1)

3. L-Glutamate:NAD+ oxidoreductase (deaminating)
   H2O + L-glutamate + NAD+ <=> 2-oxoglutarate + ammonium + NADH + H+  (cytosol)
   Genes: (P_littoralis_Contig116_111_1) or (P_littoralis_Contig1443_2_1 and P_littoralis_Contig204_74_2 and P_littoralis_Contig438_4_1)

Genes: P_littoralis_Contig2_87_1, P_littoralis_Contig159_86_1, P_littoralis_Contig312_24_31, P_littoralis_Contig1455_8_1, P_littoralis_Contig270_92_1, P_littoralis_Contig541_14_2, P_littoralis_Contig5_236_2, P_littoralis_Contig548_47_2, P_littoralis_Contig365_57_3, P_littoralis_Contig116_111_1, P_littoralis_Contig1443_2_1, P_littoralis_Contig204_74_2, P_littoralis_Contig438_4_1

Subsystem: L-alanine degradation II (to D-lactate)